Molybdopterin biosynthesis in Leucobacter denitrificans

Class: Cofactor biosynthesis. Proteins placed by automatic annotation (unreviewed entries).

Member: molybdopterin molybdotransferase (EC 2.10.1.1). Genes: H9L06_10200 (A0A7G9S420), H9L06_10270 (A0A7G9S431)
  adenylyl-molybdopterin + molybdate = Mo-molybdopterin + AMP + H(+) [RHEA:35047]
Member: GTP 3',8-cyclase (EC 4.1.99.22). Genes: moaA (H9L06_10250, A0A7G9S852)
  GTP + AH2 + S-adenosyl-L-methionine = (8S)-3',8-cyclo-7,8-dihydroguanosine 5'-triphosphate + 5'-deoxyadenosine + L-methionine + A + H(+) [RHEA:49576]
Member: cyclic pyranopterin monophosphate synthase (EC 4.6.1.17). Genes: moaC (H9L06_10275, A0A7G9S432)
  (8S)-3',8-cyclo-7,8-dihydroguanosine 5'-triphosphate = cyclic pyranopterin phosphate + diphosphate [RHEA:49580]
Other members. Genes: H9L06_10280 (A0A7G9S433)
